Organism: Chitinophaga niastensis. Proteins placed by automatic annotation (unreviewed entries).

Sub-pathway: D-glyceraldehyde 3-phosphate and glycerone phosphate from D-glucose
Step 2 of 4: glucose-6-phosphate isomerase (EC 5.3.1.9). Genes: pgi (CLV51_11222, A0A2P8H8G3)
  alpha-D-glucose 6-phosphate = beta-D-fructose 6-phosphate [RHEA:11816]
Step 3 of 4: 6-phosphofructokinase (EC 2.7.1.11). Genes: pfkA (CLV51_103591, A0A2P8HKB6)
  beta-D-fructose 6-phosphate + ATP = beta-D-fructose 1,6-bisphosphate + ADP + H(+) [RHEA:16109]
Step 4 of 4: fructose-bisphosphate aldolase (EC 4.1.2.13). Genes: CLV51_10797 (A0A2P8HC30)
  beta-D-fructose 1,6-bisphosphate = D-glyceraldehyde 3-phosphate + dihydroxyacetone phosphate [RHEA:14729]

Sub-pathway: D-glyceraldehyde 3-phosphate from glycerone phosphate
Step 1 of 1: triose-phosphate isomerase (EC 5.3.1.1). Genes: tpiA (CLV51_102999, A0A2P8HPL2)
  D-glyceraldehyde 3-phosphate = dihydroxyacetone phosphate [RHEA:18585]

Sub-pathway: pyruvate from D-glyceraldehyde 3-phosphate
Step 2 of 5: phosphoglycerate kinase (EC 2.7.2.3). Genes: pgk (CLV51_10141, A0A2P8HR62)
  (2R)-3-phosphoglycerate + ATP = (2R)-3-phospho-glyceroyl phosphate + ADP [RHEA:14801]
Step 3 of 5: phosphoglycerate mutase (2,3-diphosphoglycerate-dependent) (EC 5.4.2.11); phosphoglycerate mutase (2,3-diphosphoglycerate-independent) (EC 5.4.2.12). Genes: gpmI (CLV51_101938, A0A2P8HTR3)
  (2R)-2-phosphoglycerate = (2R)-3-phosphoglycerate [RHEA:15901]
Step 4 of 5: phosphopyruvate hydratase (EC 4.2.1.11). Genes: eno (CLV51_101184, A0A2P8HRK3)
  (2R)-2-phosphoglycerate = phosphoenolpyruvate + H2O [RHEA:10164]
Step 5 of 5: pyruvate kinase (EC 2.7.1.40). Genes: CLV51_103592 (A0A2P8HK80)
  pyruvate + ATP = phosphoenolpyruvate + ADP + H(+) [RHEA:18157]

Pathway: glycolysis (carbohydrate degradation) in Chitinophaga niastensis.
